Pathway: Carotenoid biosynthesis - Mycobacterium avium 104
KEGG pathway mav00906
Organism: Mycobacterium avium 104 (Prokaryotes > Bacteria > Actinomycetota > Mycobacterium)
The steps and any description are KEGG's general ones. This genome's genes are matched to them by orthology.
Class: Metabolism > Metabolism of terpenoids and polyketides

## Lycopene biosynthesis, geranylgeranyl-PP => lycopene (module M00097, complete in this genome)
(1) Geranylgeranyl diphosphate => Prephytoene diphosphate. 2 Geranylgeranyl diphosphate <=> Diphosphate + Prephytoene diphosphate (R02065, EC 2.5.1.32). Catalysed by 15-cis-phytoene synthase: MAV_3886.
(2) Prephytoene diphosphate => 15-cis-Phytoene. Prephytoene diphosphate <=> Diphosphate + 15-cis-Phytoene (R04218, EC 2.5.1.32). Catalysed by 15-cis-phytoene synthase: MAV_3886.
(3) 15-cis-Phytoene => 15,9'-dicis-Phytofluene. Reaction R09653. No gene is listed for this step.
(4) 15,9'-dicis-Phytofluene => 9,15,9'-tricis-zeta-Carotene. Reaction R09654. No gene is listed for this step.
(5) 9,15,9'-tricis-zeta-Carotene => 9,9'-dicis-zeta-Carotene. Reaction R09655. No gene is listed for this step.
(6) 9,9'-dicis-zeta-Carotene => 7,9,9'-tricis-Neurosporene. Reaction R09656. No gene is listed for this step.
(7) 7,9,9'-tricis-Neurosporene => 7,9,7',9'-tetracis-Lycopene. Reaction R09658. No gene is listed for this step.
(8) 7,9,7',9'-tetracis-Lycopene => Lycopene. Reaction R07512. No gene is listed for this step.
(9) From the product of step 2: 15-cis-Phytoene => all-trans-Phytofluene. 15-cis-Phytoene + Acceptor <=> all-trans-Phytofluene + Reduced acceptor (R09692, EC 1.3.99.28, 1.3.99.29, 1.3.99.31). Catalysed by phytoene desaturase: MAV_3885.
(10) all-trans-Phytofluene => all-trans-zeta-Carotene. all-trans-Phytofluene + Acceptor <=> all-trans-zeta-Carotene + Reduced acceptor (R04787, EC 1.3.99.28, 1.3.99.29, 1.3.99.31). Catalysed by phytoene desaturase: MAV_3885.
(11) all-trans-zeta-Carotene => all-trans-Neurosporene. all-trans-zeta-Carotene + Reduced acceptor + Oxygen <=> all-trans-Neurosporene + 2 H2O + Acceptor (R04798, EC 1.3.99.26, 1.3.99.28, 1.3.99.31). Catalysed by phytoene desaturase: MAV_3885.
(12) all-trans-Neurosporene => Lycopene. all-trans-Neurosporene + Reduced acceptor + Oxygen <=> Lycopene + Acceptor + 2 H2O (R04800, EC 1.3.99.26, 1.3.99.31). Catalysed by phytoene desaturase: MAV_3885.

## Further reactions
* Prephytoene diphosphate => 15-cis-Phytoene. Prephytoene diphosphate <=> all-trans-Phytoene + Diphosphate (R07270, EC 2.5.1.32). Catalysed by 15-cis-phytoene synthase: MAV_3886.
* gamma-Carotene => Chlorobactene. gamma-Carotene + 2 Acceptor <=> Chlorobactene + 2 Reduced acceptor (R07541, EC 1.3.99.39). Catalysed by carotenoid phi-ring synthase / carotenoid chi-ring synthase: MAV_3890.
* beta-Carotene => beta-Isorenieratene. beta-Carotene + 2 Acceptor <=> beta-Isorenieratene + 2 Reduced acceptor (R07857, EC 1.3.99.39). Catalysed by carotenoid phi-ring synthase / carotenoid chi-ring synthase: MAV_3890.
* beta-Isorenieratene => Isorenieratene. beta-Isorenieratene + 2 Acceptor <=> Isorenieratene + 2 Reduced acceptor (R07858, EC 1.3.99.39). Catalysed by carotenoid phi-ring synthase / carotenoid chi-ring synthase: MAV_3890.

## Modules complete in this genome
* Lycopene biosynthesis, geranylgeranyl-PP => lycopene (M00097)
